# Inositol phosphate metabolism - Acidithiobacillus ferriphilus
KEGG pathway afp00562
Organism: Acidithiobacillus ferriphilus (Prokaryotes > Bacteria > other Pseudomonadota > Acidithiobacillus)
Projected from a reference pathway through KEGG orthologs, so not all of it need apply to this organism.
Class: Metabolism > Carbohydrate metabolism

[Reactions]
  1D-myo-Inositol 3-phosphate => myo-Inositol. 1D-myo-Inositol 3-phosphate + H2O <=> myo-Inositol + Orthophosphate (R01187, EC 3.1.3.25). Catalysed by myo-inositol-1(or 4)-monophosphatase: K1Y48_01275, K1Y48_03625.
  Inositol 1-phosphate => myo-Inositol. Inositol 1-phosphate + H2O <=> myo-Inositol + Orthophosphate (R01185, EC 3.1.3.25). Catalysed by myo-inositol-1(or 4)-monophosphatase: K1Y48_01275, K1Y48_03625.
  Glycerone phosphate => D-Glyceraldehyde 3-phosphate. D-Glyceraldehyde 3-phosphate <=> Glycerone phosphate (R01015, EC 5.3.1.1). Catalysed by triosephosphate isomerase (TIM): tpiA (K1Y48_02020).
  myo-Inositol 4-phosphate => myo-Inositol. myo-Inositol 4-phosphate + H2O <=> myo-Inositol + Orthophosphate (R01186, EC 3.1.3.25). Catalysed by myo-inositol-1(or 4)-monophosphatase: K1Y48_01275, K1Y48_03625.
